Pathway: RNA polymerase - Providencia xihuensis
KEGG pathway pxh03020
Organism: Providencia xihuensis (Prokaryotes > Bacteria > Enterobacteria > Providencia)
Genes are placed on KEGG's reference pathway by orthology. The organism may not use every step.
Only part of this genome's gene assignments is listed here.
Class: Genetic Information Processing > Transcription

Genes
- ACE2AL_19435: DNA-directed RNA polymerase subunit alpha [K03040; EC 2.7.7.6]
- rpoB (ACE2AL_01730): DNA-directed RNA polymerase subunit beta [K03043; EC 2.7.7.6]
- rpoC (ACE2AL_01735): DNA-directed RNA polymerase subunit beta' [K03046; EC 2.7.7.6]
- rpoZ (ACE2AL_01365): DNA-directed RNA polymerase subunit omega [K03060; EC 2.7.7.6]
